NAD/NADH phosphorylation and dephosphorylation

Organism: Brassica rapa FPsc
Source: Brapa_fpscCyc enzyme list, placed on PMN pathways by enzyme name (computationally predicted pathway/genome database)

Steps:
1. NAD+ + NADPH <=> NADH + NADP+ (EC 1.6.1.2, 1.6.1.1, 1.6.1.3; PYRNUTRANSHYDROGEN-RXN)
   no enzyme is linked to this step in the database
   follows step 3
2. NAD+ + ATP => H+ + NADP+ + ADP (EC 2.7.1, 2.7.1.23; NAD-KIN-RXN)
   enzyme: NAD kinase, encoded by Brara.F01558, Brara.C03813, Brara.G03596, Brara.E02106, Brara.B02331, Brara.A02791
   follows step 3
3. NADP+ + H2O => NAD+ + phosphate (EC 3.1.3.108; RXN-5822; location: periplasm (sensu Gram-negative Bacteria), cytosol)
   no enzyme is linked to this step in the database
   follows step 1
4. 4 H+ [out] + NAD+ [in] + a ubiquinol <=> 5 H+ [in] + NADH [in] + a ubiquinone (EC 7.1.1.2; NADH-DEHYDROG-A-RXN; location: inner membrane (sensu Gram-negative Bacteria))
   enzyme: NADH:ubiquinone oxidoreductase (H+-transporting), encoded by Brara.J00276, Brara.D00837, Brara.I00168, Brara.K00406, Brara.F01658, Brara.I00745, Brara.F03176, Brara.K01100, Brara.I04705, Brara.C01419, Brara.F01387, Brara.C02152, Brara.I00838, Brara.D00483, Brara.F02466, Brara.I01159, Brara.F01715, Brara.F02238, Brara.C00481, Brara.F01164, Brara.I05482, Brara.E00020, Brara.F03439, Brara.I02691, Brara.H01029, Brara.H00418, Brara.C02802, Brara.K01191, Brara.C00175, Brara.H02366, Brara.H01534, Brara.G02703, Brara.H03041, Brara.E03539, Brara.K01434, Brara.E00276, Brara.G00042, Brara.E01211, Brara.G03629, Brara.B03996, Brara.G02996, Brara.C01606, Brara.G01982, Brara.C03686, Brara.G01255, Brara.K01383, Brara.E02352, Brara.C00359, Brara.C01697, Brara.B00425, Brara.G02100, Brara.G01326, Brara.K01440, Brara.B01379, Brara.B01717, Brara.C03312, Brara.B01503, Brara.E01814, Brara.B03853, Brara.A03535, Brara.A01094, Brara.B01933, Brara.B03085, Brara.B00291, Brara.K00561, Brara.K01083, Brara.A02932, Brara.K01794, Brara.J02419, Brara.J02202, Brara.C04500, Brara.K00920, Brara.K01738, Brara.A01901, Brara.D02570, Brara.K00797, Brara.D01653, Brara.J00793, Brara.D01903, Brara.I04337
   enzyme: NADH:ubiquinone oxidoreductase, encoded by Brara.J00496, Brara.K00037, Brara.I02180, Brara.F01897, Brara.G00580, Brara.H02933, Brara.G00579, Brara.C00743, Brara.B00954, Brara.B00682, Brara.J02402, Brara.C00990, Brara.C01522
5. NADH + ATP => H+ + NADPH + ADP (EC 2.7.1, 2.7.1.86; NADH-KINASE-RXN)
   no enzyme is linked to this step in the database
   follows step 6
6. NADPH + H2O => NADH + phosphate (EC 3.1.3; RXN-7703)
   no enzyme is linked to this step in the database
   follows step 4

Genes (99): Brara.F01558, Brara.C03813, Brara.G03596, Brara.E02106, Brara.B02331, Brara.A02791, Brara.J00276, Brara.J00496, Brara.D00837, Brara.I00168, Brara.K00406, Brara.F01658, Brara.I00745, Brara.F03176, Brara.K00037, Brara.K01100, Brara.I04705, Brara.C01419, Brara.F01387, Brara.C02152, Brara.I00838, Brara.I02180, Brara.D00483, Brara.F02466, Brara.I01159, Brara.F01715, Brara.F02238, Brara.C00481, Brara.F01164, Brara.I05482, Brara.E00020, Brara.F03439, Brara.I02691, Brara.H01029, Brara.H00418, Brara.C02802, Brara.F01897, Brara.K01191, Brara.C00175, Brara.G00580, Brara.H02366, Brara.H01534, Brara.G02703, Brara.H03041, Brara.E03539, Brara.K01434, Brara.H02933, Brara.G00579, Brara.E00276, Brara.G00042, Brara.E01211, Brara.G03629, Brara.B03996, Brara.C00743, Brara.G02996, Brara.C01606, Brara.G01982, Brara.C03686, Brara.G01255, Brara.K01383, Brara.E02352, Brara.C00359, Brara.C01697, Brara.B00425, Brara.G02100, Brara.G01326, Brara.K01440, Brara.B00954, Brara.B01379, Brara.B01717, Brara.C03312, Brara.B01503, Brara.E01814, Brara.B03853, Brara.B00682, Brara.A03535, Brara.A01094, Brara.B01933, Brara.B03085, Brara.B00291, Brara.K00561, Brara.K01083, Brara.A02932, Brara.K01794, Brara.J02402, Brara.J02419, Brara.J02202, Brara.C00990, Brara.C01522, Brara.C04500, Brara.K00920, Brara.K01738, Brara.A01901, Brara.D02570, Brara.K00797, Brara.D01653, Brara.J00793, Brara.D01903, Brara.I04337

Identifier: PWY-5083
Pathway class: NAD Metabolism
Linked pathways: NAD+ -> NAD de novo biosynthesis I (from aspartate)
Evidence in the reference record: computational

Summary (from the reference record of this pathway):
General Background The pyridine nucleotides coenzymes NAD and NADP are omnipresent in all living organisms and are involved in a vast amount of reactions with an enormous variety of corresponding enzymes (>17% of all classified enzymes). The majority of these enzymes exhibit absolute stereospecificity, and use the coenzymes as acceptors for a hydride ion (H-) or an equivalent thereof originating from the reaction substrate. In most cases there is a specific interaction between the enzyme and the coenzyme, causing a change in the coenzyme stereochemistry. Based on this fact the pyridine nucleotide coenzymes are sometimes referred to as "cosubstrates" [PMID 3157549]. The dynamics and regulative aspects of both phosphorylation and desphosphorylation of NAD and NADH are not well understood. Whereas the importance of e.g. NAD(H) and NADP(H) is obvious through their close involvement in energy metabolism and reductive biosynthesis, their interconversion and the role of some of the participating enzymes requires further research. About This Pathway NAD kinases are found in all organisms indicating a crucial role for this enzyme. The enzymes have been discussed in the context of maintaining a physiological balance of reactive oxygen species (ROS) generated in mitochondria [PMID 15247403], where significant changes in the NADP+/NAD+ ratio arte observed upon oxidative stress [PMID 11337409]. On the other side a novel NADH kinase has been identified in Arabidopsis which is not associated with mitochondria and related metabolic processes. This NADH kinase has been discussed in connection with an increased metabolic flexibility of nicotinamide metabolism by uncoupling NADP+ synthesis from the redox status of the corresponding pool. However, further research is required to precisely describe its physiological role in the cell [PMID 15347288]. The interconversion of NAD+ to NAD(H) can be performed by two enzymes that are included in this pathway, the NAD(P) transhydrogenase (E.C. 1.6.1.1) where another pyridine nucleotide redox carrier is the acceptor of the hydride ion [PMID 10548498], and the NADH-ubiquinone oxidoreductase (E.C. 1.6.5.3), (also referred to as complex I), which couples oxidation of NAD(H) to the reduction of ubiquinone (and vice versa) [PMID 12837548]. The hydrolysis of NADP and NADPH in plants is carried out by corresponding phosphatases in dependence on the plant developmental stages and metabolic requirements. The NADP phosphatase activity correlates with the dormancy state of Avena sativa caryopses being involved in the maintenance of steady ratios of NADP and NADPH during seed imbibition, in spite of likewise increased NAD kinase activities [PMID 10944152]. While all of the processes and reactions mentioned so far are universal, the last two enzymes in this pathway have been described only in certain eukaryotic organisms. NADH kinase has been described only in green plants and several yeast species [PMID 15347288, 642063, 642066], and NADPH phosphatase was described only in Zea mays [PMID 16658848].
